Cationic antimicrobial peptide (CAMP) resistance - Parasphingorhabdus cellanae
KEGG pathway parj01503
Organism: Parasphingorhabdus cellanae (Prokaryotes > Bacteria > Alphaproteobacteria > Parasphingorhabdus)
Projected from a reference pathway through KEGG orthologs, so not all of it need apply to this organism.
Only part of this genome's gene assignments is listed here.
Class: Human Diseases > Drug resistance: antimicrobial

[Interactions and regulation (reference wiring, genes placed by orthology)]
J4G78_09070 [acrA] binds J4G78_04635 [tolC].

[Genes]
J4G78_09070: efflux RND transporter periplasmic adaptor subunit [K03585]
J4G78_14265: Do family serine endopeptidase [K04771; EC 3.4.21.107]
J4G78_04635: TolC family outer membrane protein [K12340]
